(S)-allantoin degradation in Diutina rugosa

Class: Nitrogen metabolism. Proteins placed by automatic annotation (unreviewed entries).

Sub-pathway: allantoate from (S)-allantoin
Step 1 of 1: allantoinase (EC 3.5.2.5). Genes: DIURU_002084 (A0A642URY9)
  (S)-allantoin + H2O = allantoate + H(+) [RHEA:17029]
